# Phagosome - Gracilinanus agilis (agile gracile opossum)
KEGG pathway gas04145
Organism: Gracilinanus agilis (agile gracile opossum) (Eukaryotes > Animals > Mammals > Didelphimorphia)
Genes are placed on KEGG's reference pathway by orthology. The organism may not use every step.
Class: Cellular Processes > Transport and catabolism

[Interactions and regulation (reference wiring, genes placed by orthology)]
The complex of EEA1 + RAB5A/RAB5B/RAB5C binds PIK3C3.
The complex of DYNC1H1 group (DYNC1H1, DYNC2H1, DYNC1I2, DYNC1LI2, DYNC1LI1, 123249262 [DYNC1I]) + RAB7A/RAB7B + RILP binds the complex of TUBA4A group (TUBA4A, TUBA1C, TUBA8, 123242747 [TUBA], 123243940 [TUBA], 123245653 [TUBA], 123245751 [TUBA], 123250341 [TUBA], 123254937 [TUBA]) + TUBB3 group (TUBB3, TUBB1, TUBB4B, TUBB6, TUBB2A, TUBB4A, TUBB).
TUBA4A group binds TUBB3 group.

[Genes]
PIK3C3 (123252319): phosphatidylinositol 3-kinase catalytic subunit type 3 [K00914; EC 2.7.1.137]
PIKFYVE (123241918): LOW QUALITY PROTEIN: 1-phosphatidylinositol 3-phosphate 5-kinase [K00921; EC 2.7.1.150]
PIK3CD (123240288): phosphatidylinositol 4,5-bisphosphate 3-kinase catalytic subunit delta isoform [K00922; EC 2.7.1.153]
PIK3CB (123242322): phosphatidylinositol 4,5-bisphosphate 3-kinase catalytic subunit beta isoform isoform X1 [K00922; EC 2.7.1.153]
PIK3CA (123242831): phosphatidylinositol 4,5-bisphosphate 3-kinase catalytic subunit alpha isoform [K00922; EC 2.7.1.153]
ALPL (123240359): alkaline phosphatase, tissue-nonspecific isozyme [K01077; EC 3.1.3.1]
123247588: intestinal-type alkaline phosphatase-like [K01077; EC 3.1.3.1]
123251815: alkaline phosphatase, tissue-nonspecific isozyme-like [K01077; EC 3.1.3.1]
123232212: neutrophil elastase-like [K01327; EC 3.4.21.37]
123232211: myeloblastin-like [K01350; EC 3.4.21.76]
CTSB (123237006): cathepsin B [K01363; EC 3.4.22.1]
123231298: procathepsin L-like [K01365; EC 3.4.22.15]
123231299: procathepsin L-like [K01365; EC 3.4.22.15]
123231300: procathepsin L-like [K01365; EC 3.4.22.15]
123235293: procathepsin L-like [K01365; EC 3.4.22.15]
123237346: procathepsin L-like [K01365; EC 3.4.22.15]
123237347: procathepsin L-like [K01365; EC 3.4.22.15]
123250639: procathepsin L-like [K01365; EC 3.4.22.15]
123254911: procathepsin L-like [K01365; EC 3.4.22.15]
123254913: procathepsin L-like [K01365; EC 3.4.22.15]
CTSS (123247280): cathepsin S [K01368; EC 3.4.22.27]
CTSK (123244279): cathepsin K [K01371; EC 3.4.22.38]
123252850: collagen alpha-1(I) chain-like [K01379; EC 3.4.23.5]
123254360: cathepsin D-like [K01379; EC 3.4.23.5]
MMP8 (123238993): neutrophil collagenase [K01402; EC 3.4.24.34]
MMP9 (123235271): matrix metalloproteinase-9 [K01403; EC 3.4.24.35]
DNM1 (123237256): dynamin-1 isoform X1 [K01528; EC 3.6.5.5]
DNM3 (123243993): dynamin-3 isoform X1 [K01528; EC 3.6.5.5]
ATP6V1H (123239030): V-type proton ATPase subunit H [K02144]
ATP6V1A (123239493): V-type proton ATPase catalytic subunit A [K02145; EC 7.1.2.2]
ATP6V0D2 (123231871): V-type proton ATPase subunit d 2 [K02146]
123232085: V-type H+-transporting ATPase subunit d [K02146]
ATP6V0D1 (123236795): V-type proton ATPase subunit d 1 [K02146]
ATP6V1B1 (123236664): V-type proton ATPase subunit B, kidney isoform [K02147]
ATP6V1B2 (123236969): V-type proton ATPase subunit B, brain isoform [K02147]
ATP6V1C2 (123237035): V-type proton ATPase subunit C 2 isoform X1 [K02148]
123239708: V-type H+-transporting ATPase subunit C [K02148]
ATP6V1C1 (123241001): V-type proton ATPase subunit C 1 [K02148]
123252548: V-type H+-transporting ATPase subunit C [K02148]
123254032: V-type H+-transporting ATPase subunit C [K02148]
ATP6V1D (123237724): V-type proton ATPase subunit D [K02149]
123234917: V-type H+-transporting ATPase subunit E [K02150]
ATP6V1E1 (123248936): V-type proton ATPase subunit E 1 [K02150]
123235715: V-type H+-transporting ATPase subunit F [K02151]
ATP6V1F (123249061): V-type proton ATPase subunit F [K02151]
ATP6V1G1 (123235398): V-type proton ATPase subunit G 1 isoform X1 [K02152]
ATP6V1G3 (123244660): V-type proton ATPase subunit G 3 [K02152]
ATP6V1G2 (123245106): V-type proton ATPase subunit G 2 isoform X1 [K02152]
ATP6V0E1 (123237490): V-type proton ATPase subunit e 1 [K02153]
ATP6V0E2 (123248622): V-type proton ATPase subunit e 2 [K02153]
ATP6V0A2 (123244599): V-type proton ATPase 116 kDa subunit a2 [K02154]
ATP6V0A1 (123245007): V-type proton ATPase 116 kDa subunit a1 [K02154]
ATP6V0A4 (123250345): V-type proton ATPase 116 kDa subunit a [K02154]
TCIRG1 (123250936): V-type proton ATPase 116 kDa subunit a3 [K02154]
ATP6V0C (123230870): V-type proton ATPase 16 kDa proteolipid subunit [K02155]
123241857: V-type H+-transporting ATPase 16kDa proteolipid subunit [K02155]
123251903: V-type H+-transporting ATPase 16kDa proteolipid subunit [K02155]
PIK3R1 (123236876): phosphatidylinositol 3-kinase regulatory subunit alpha isoform X1 [K02649]
123256513: phosphoinositide-3-kinase regulatory subunit alpha/beta/delta [K02649]
123256515: phosphoinositide-3-kinase regulatory subunit alpha/beta/delta [K02649]
ATP6V0B (123243999): V-type proton ATPase 21 kDa proteolipid subunit isoform X1 [K03661]
123236538: V-type H+-transporting ATPase S1 subunit [K03662]
123240974: V-type H+-transporting ATPase S1 subunit [K03662]
123249635: V-type H+-transporting ATPase S1 subunit [K03662]
123249834: V-type H+-transporting ATPase S1 subunit [K03662]
ATP6AP1 (123254020): V-type proton ATPase subunit S1 [K03662]
MBL2 (123238258): mannose-binding lectin [K03991]
CD14 (123237555): monocyte differentiation antigen CD14 [K04391]
RAC1 (123234292): ras-related C3 botulinum toxin substrate 1 isoform X1 [K04392]
DCTN1 (123252928): dynactin 1 [K04648]
THBS2 (123247019): thrombospondin-2 [K04659]
THBS3 (123247690): thrombospondin-3 [K04659]
THBS4 (123251640): thrombospondin-4 [K04659]
COMP (123256791): cartilage oligomeric matrix protein [K04659]
CFTR (123249455): LOW QUALITY PROTEIN: cystic fibrosis transmembrane conductance regulator [K05031; EC 5.6.1.6]
TAP1 (123245211): antigen peptide transporter 1 [K05653; EC 7.4.2.14]
123244265: antigen peptide transporter 2-like [K05654; EC 7.4.2.14]
123246368: LOW QUALITY PROTEIN: antigen peptide transporter 2-like [K05654; EC 7.4.2.14]
123232980: actin, cytoplasmic type 5 [K05692]
ACTB (123233915): actin, cytoplasmic 1 [K05692]
123234757: actin, cytoplasmic 1-like isoform X1 [K05692]
123234907: actin, cytoplasmic 1-like [K05692]
123242607: actin, cytoplasmic 2-like isoform X1 [K05692]
123243855: actin, cytoplasmic 2-like isoform X1 [K05692]
123243954: actin, cytoplasmic 2 isoform X1 [K05692]
123244269: actin, cytoplasmic 1-like isoform X1 [K05692]
ACTG1 (123244479): actin, cytoplasmic 2 [K05692]
123247581: actin, cytoplasmic 1-like isoform X1 [K05692]
123251262: LOW QUALITY PROTEIN: actin-like [K05692]
ITGB1 (123248584): integrin beta-1 isoform X1 [K05719]
SYK (123251014): tyrosine-protein kinase SYK [K05855; EC 2.7.10.2]
CD36 (123249526): platelet glycoprotein 4 [K06259]
123231277: integrin alpha-M-like [K06461]
123231279: integrin alpha-X-like [K06461]
123250500: integrin alpha-D-like [K06461]
123245866: LOW QUALITY PROTEIN: low affinity immunoglobulin gamma Fc region receptor III-B-like [K06463]
ITGB2 (123247645): integrin beta-2 [K06464]
ITGA2 (123231482): integrin alpha-2 [K06481]
ITGA5 (123248944): integrin alpha-5 [K06484]
ITGAV (123242170): integrin alpha-V isoform X1 [K06487]
ITGB3 (123246193): integrin beta-3 [K06493]
CD63 (123250616): CD63 antigen [K06497]
LAMP1 (123242613): lysosome-associated membrane glycoprotein 1 [K06528]
LAMP2 (123253477): lysosome-associated membrane glycoprotein 2 [K06528]
MSR1 (123251114): macrophage scavenger receptor types I and II [K06558]
PLA2R1 (123239289): secretory phospholipase A2 receptor [K06560]
MRC2 (123244680): C-type mannose receptor 2 [K06560]
MRC1 (123249813): macrophage mannose receptor 1 [K06560]
CD209 (123232296): CD209 antigen [K06563]
123256820: CD209 antigen-like protein C [K06563]
ITGB5 (123242350): integrin beta-5 [K06588]
123233108: hereditary hemochromatosis protein homolog [K06751]
123233110: hereditary hemochromatosis protein homolog [K06751]
123233132: zinc-alpha-2-glycoprotein-like [K06751]
123233133: zinc-alpha-2-glycoprotein-like [K06751]
123233134: zinc-alpha-2-glycoprotein-like [K06751]
123234493: zinc-alpha-2-glycoprotein-like [K06751]
123234494: zinc-alpha-2-glycoprotein-like [K06751]
123234496: class I histocompatibility antigen, F10 alpha chain-like [K06751]
123234499: zinc-alpha-2-glycoprotein-like [K06751]
123243714: HLA class I histocompatibility antigen, alpha chain G-like [K06751]
123245212: class I histocompatibility antigen, Gogo-OKO alpha chain-like [K06751]
123245214: class I histocompatibility antigen, Gogo-OKO alpha chain-like [K06751]
123245219: patr class I histocompatibility antigen, B-2 alpha chain-like isoform X1 [K06751]
123246364: class I histocompatibility antigen, Gogo-B*0201 alpha chain-like [K06751]
123253831: zinc-alpha-2-glycoprotein-like [K06751]
123253834: zinc-alpha-2-glycoprotein-like [K06751]
123255734: LOW QUALITY PROTEIN: major histocompatibility complex class I-related gene protein-like [K06751]
123245189: H-2 class II histocompatibility antigen, E-S beta chain-like [K06752]
123245190: mamu class II histocompatibility antigen, DR alpha chain-like [K06752]
123245191: H-2 class II histocompatibility antigen, A-U alpha chain-like [K06752]
123245192: RLA class II histocompatibility antigen, DP alpha-1 chain-like [K06752]
123245340: HLA class II histocompatibility antigen, DM alpha chain isoform X1 [K06752]
123245626: H-2 class II histocompatibility antigen, E-S beta chain-like isoform X1 [K06752]
123245629: H-2 class II histocompatibility antigen, E-S beta chain-like [K06752]
123246365: H-2 class II histocompatibility antigen, A-R alpha chain-like [K06752]
123246408: LOW QUALITY PROTEIN: DLA class II histocompatibility antigen, DR-1 beta chain-like [K06752]
123246413: H-2 class II histocompatibility antigen, E-S beta chain-like [K06752]
123246951: HLA class II histocompatibility antigen, DM beta chain [K06752]
123256290: LOW QUALITY PROTEIN: HLA class II histocompatibility antigen, DR beta 4 chain-like [K06752]
SEC61G (123230736): protein transport protein Sec61 subunit gamma [K07342]
TUBA4A (123241936): tubulin alpha-4A chain [K07374]
123242747: tubulin alpha-1D chain [K07374]
123243940: tubulin alpha-8 chain [K07374]
123245653: tubulin alpha-3 chain [K07374]
123245751: tubulin alpha-3 chain [K07374]
TUBA1C (123249497): tubulin alpha-1C chain [K07374]
TUBA8 (123249504): tubulin alpha-8 chain [K07374]
123250341: tubulin alpha-1B chain isoform X1 [K07374]
123254937: tubulin alpha-4A chain-like [K07374]
TUBB3 (123233231): tubulin beta-3 chain [K07375]
TUBB1 (123237157): tubulin beta-1 chain isoform X1 [K07375]
TUBB4B (123237187): tubulin beta-4B chain isoform X1 [K07375]
TUBB6 (123239650): tubulin beta-6 chain isoform X1 [K07375]
TUBB2A (123240471): tubulin beta-2A chain isoform X1 [K07375]
TUBB4A (123242707): tubulin beta-4A chain isoform X1 [K07375]
TUBB (123245055): tubulin beta chain isoform X1 [K07375]
RAC2 (123250082): ras-related C3 botulinum toxin substrate 2 [K07860]
RAB27A (123236106): Ras-related protein Rab-27A [K07885]
RAB27B (123252137): ras-related protein Rab-27B [K07886]
RAB5A (123248760): ras-related protein Rab-5A [K07887]
RAB5B (123248752): ras-related protein Rab-5B [K07888]
RAB5C (123247994): ras-related protein Rab-5C [K07889]
RAB7A (123241538): ras-related protein Rab-7a [K07897; EC 3.6.5.2]
RAB7B (123244327): ras-related protein Rab-7b isoform X1 [K07898]
123233242: cytochrome b-245, alpha polypeptide [K08009]
NCF2 (123247741): neutrophil cytosol factor 2 isoform X1 [K08010]
NCF1 (123255525): neutrophil cytosol factor 1 [K08011]
NCF4 (123249253): neutrophil cytosol factor 4 [K08012]
CANX (123237458): calnexin isoform X1 [K08054]
123239995: calnexin [K08054]
CALR (123242511): calreticulin [K08057]
123245810: calreticulin [K08057]
PIK3R4 (123250684): phosphoinositide 3-kinase regulatory subunit 4 [K08333; EC 2.7.11.1]
BECN1 (123247908): beclin-1 [K08334]
ATG12 (123235671): ubiquitin-like protein ATG12 isoform X1 [K08336]
ATG7 (123238703): ubiquitin-like modifier-activating enzyme ATG7 [K08337]
ATG5 (123247673): autophagy protein 5 [K08339]
GABARAPL2 (123234573): gamma-aminobutyric acid receptor-associated protein-like 2 [K08341]
123237778: GABA(A) receptor-associated protein [K08341]
GABARAPL1 (123248924): gamma-aminobutyric acid receptor-associated protein-like 1 [K08341]
GABARAP (123255324): GABA(A) receptor-associated protein [K08341]
ATG4D (123232054): cysteine protease ATG4D [K08342; EC 3.4.22.-]
123232466: cysteine protease ATG4 [K08342; EC 3.4.22.-]
ATG4B (123242801): cysteine protease ATG4B isoform X1 [K08342; EC 3.4.22.-]
ATG4C (123247734): cysteine protease ATG4C [K08342; EC 3.4.22.-]
ATG4A (123253852): cysteine protease ATG4A [K08342; EC 3.4.22.-]
ATG3 (123239501): ubiquitin-like-conjugating enzyme ATG3 [K08343]
STX7 (123247917): syntaxin-7 [K08488]
STX18 (123252091): syntaxin 18 [K08492]
SNAP23 (123237895): synaptosomal-associated protein 23 [K08508]
123251807: vesicle-associated membrane protein 712-like [K08515]
VAMP7 (123253270): vesicle-associated membrane protein 7 isoform X1 [K08515]
SEC22B (123244206): vesicle transport protein SEC22 [K08517]
SEC61B (123231022): protein transport protein Sec61 subunit beta [K09481]
COLEC12 (123253942): collectin sub-family member 12 [K10062]
123236398: pulmonary surfactant-associated protein D [K10068]
SFTPD (123236400): pulmonary surfactant-associated protein D [K10068]
M6PR (123250538): cation-dependent mannose-6-phosphate receptor [K10089]
TLR2 (123251496): toll-like receptor 2 isoform X1 [K10159]
TLR4 (123235393): toll-like receptor 4 [K10160]
TLR6 (123253060): toll-like receptor 6 [K10169]
DYNC1H1 (123237601): cytoplasmic dynein 1 heavy chain 1 [K10413]
DYNC2H1 (123241011): cytoplasmic dynein 2 heavy chain 1 isoform X1 [K10414]
DYNC1I2 (123242213): dynein cytoplasmic 1 intermediate chain [K10415]
123249262: dynein cytoplasmic 1 intermediate chain [K10415]
DYNC1LI2 (123236803): dynein cytoplasmic 1 light intermediate chain [K10416]
DYNC1LI1 (123250733): dynein cytoplasmic 1 light intermediate chain [K10416]
DYNC2LI1 (123234695): cytoplasmic dynein 2 light intermediate chain 1 [K10417]
123238841: dynein light chain 1, cytoplasmic-like [K10418]
DYNLL2 (123244505): dynein light chain 2, cytoplasmic [K10418]
DYNLL1 (123245128): dynein light chain 1, cytoplasmic [K10418]
DYNLRB2 (123234675): dynein light chain roadblock-type 2 [K10419]
DYNLRB1 (123235463): dynein light chain roadblock-type 1 [K10419]
123231896: dynein light chain Tctex-type 3 [K10420]
DYNLT3 (123239568): dynein light chain Tctex-type 3 [K10420]
123239741: dynein light chain Tctex-type 3-like [K10420]
DYNLT1 (123246956): dynein light chain Tctex-type 1 isoform X1 [K10420]
DCTN2 (123250434): dynactin 2 [K10424]
DCTN3 (123232284): dynactin 3 [K10425]
DCTN4 (123237529): dynactin 4 [K10426]
DCTN5 (123232478): dynactin 5 [K10427]
DCTN6 (123250998): dynactin 6 [K10428]
MAP1LC3A (123235462): microtubule-associated proteins 1A/1B light chain 3A [K10435]
MAP1LC3B (123236776): microtubule-associated proteins 1A/1B light chain 3B [K10435]
MAP1LC3C (123248025): microtubule-associated proteins 1A/1B light chain 3C [K10435]
MPO (123246127): myeloperoxidase [K10789; EC 1.11.2.2]
123246781: myeloperoxidase-like [K10789; EC 1.11.2.2]
SEC61A1 (123230721): protein transport protein Sec61 subunit alpha [K10956]
SEC61A2 (123250545): protein transport protein Sec61 subunit alpha [K10956]
ANPEP (123238098): aminopeptidase N [K11140; EC 3.4.11.2]
HGS (123244405): hepatocyte growth factor-regulated tyrosine kinase substrate [K12182]
EEA1 (123250130): early endosome antigen 1 [K12478]
123243617: low affinity immunoglobulin gamma Fc region receptor II-b-like [K12560]
123245384: low affinity immunoglobulin gamma Fc region receptor II-b-like [K12560]
NOS1 (123256892): nitric oxide synthase, brain [K13240; EC 1.14.13.39]
STX4 (123231146): syntaxin-4 isoform X1 [K13502]
VAMP2 (123244157): vesicle-associated membrane protein 2 [K13504]
VAMP3 (123243078): vesicle-associated membrane protein 3 [K13505]
STX12 (123240396): syntaxin-12 [K13813]
CORO1A (123230883): coronin-1A isoform X1 [K13882]
RILP (123244451): Rab-interacting lysosomal protein [K13883]
MARCO (123239352): macrophage receptor with collagenous structure [K13884]
SCARB1 (123256844): scavenger receptor class B member 1 [K13885]
LYZ (123250656): lysozyme C [K13915; EC 3.2.1.17]
123254625: lysozyme C-like [K13915; EC 3.2.1.17]
ALB (123252999): albumin [K16141]
ACTR1B (123235019): beta-centractin [K16575]
ACTR1A (123236250): alpha-centractin [K16575]
ACTR10 (123235817): actin-related protein 10 [K16576]
THBS1 (123237918): thrombospondin-1 [K16857]
ATG16L1 (123244739): autophagy-related protein 16-1 isoform X1 [K17890]
RUBCN (123242341): run domain Beclin-1-interacting and cysteine-rich domain-containing protein isoform X1 [K19330]
RABGEF1 (123244510): Rab5 GDP/GTP exchange factor [K20131]
OSBPL2 (123237161): oxysterol-binding protein-related protein 1/2 [K20174]
OSBPL1A (123239269): oxysterol-binding protein-related protein 1/2 [K20174]
VPS11 (123239106): vacuolar protein sorting-associated protein 11 homolog isoform X1 [K20179]
VPS16 (123251350): vacuolar protein sorting-associated protein 16 homolog [K20180]
VPS18 (123235960): vacuolar protein sorting-associated protein 18 homolog [K20181]
VPS33A (123232343): vacuolar protein sorting-associated protein 33A isoform X1 [K20182]
VPS39 (123237900): vam6/Vps39-like protein isoform X1 [K20183]
VPS41 (123246539): vacuolar protein sorting-associated protein 41 homolog [K20184]
MON1A (123230775): vacuolar fusion protein MON1 [K20195]
MON1B (123254046): vacuolar fusion protein MON1 [K20195]
ATG16L2 (123238772): protein Atg16l2 [K20868]
123233602: neutrophil gelatinase-associated lipocalin-like [K21129]
UVRAG (123240513): UV radiation resistance-associated gene protein [K21249]
CYBB (123241617): NADPH oxidase 2 [K21421; EC 1.-.-.-]
HVCN1 (123244856): voltage-gated hydrogen channel 1 [K22644]
DNM2 (123242319): dynamin-2 isoform X1 [K23484; EC 3.6.5.5]
123243863: LOW QUALITY PROTEIN: dynamin-2-like [K23484; EC 3.6.5.5]
TIMD4 (123235582): T-cell immunoglobulin and mucin domain-containing protein 4 [K26936]
CCZ1 (123234229): vacuolar fusion protein CCZ1, animal type [K27045]
GAPVD1 (123237357): GTPase-activating protein and VPS9 domain-containing protein 1 [K27566]
